Organism: Cicer arietinum
Source: PlantRegMap
Method: promoter scan with the factor's binding motif, no further support

Genes with the motif in their promoter (505):
LOC101488218, LOC101488273, LOC101488517, LOC101488531, LOC101488582, LOC101488583, LOC101488675, LOC101488787, LOC101488883, LOC101488980, LOC101488984, LOC101489033, LOC101489037, LOC101489179, LOC101489252, LOC101489260, LOC101489302, LOC101489317, LOC101489421, LOC101489433, LOC101489469, LOC101489510, LOC101489524, LOC101489529, LOC101489531,
LOC101489596, LOC101489648, LOC101489696, LOC101489728, LOC101489739, LOC101489887, LOC101489893, LOC101489905, LOC101489968, LOC101490025, LOC101490109, LOC101490158, LOC101490162, LOC101490203, LOC101490247, LOC101490258, LOC101490297, LOC101490339, LOC101490400, LOC101490493, LOC101490506, LOC101490528, LOC101490540, LOC101490598, LOC101490602,
LOC101490612, LOC101490641, LOC101490808, LOC101490978, LOC101490979, LOC101490985, LOC101491243, LOC101491257, LOC101491304, LOC101491306, LOC101491366, LOC101491538, LOC101491540, LOC101491543, LOC101491671, LOC101491712, LOC101491797, LOC101491841, LOC101491886, LOC101491931, LOC101492021, LOC101492024, LOC101492118, LOC101492126, LOC101492199,
LOC101492268, LOC101492280, LOC101492284, LOC101492452, LOC101492537, LOC101492546, LOC101492597, LOC101492636, LOC101492662, LOC101492687, LOC101492818, LOC101492847, LOC101492920, LOC101492924, LOC101492941, LOC101492987, LOC101493090, LOC101493205, LOC101493236, LOC101493237, LOC101493277, LOC101493298, LOC101493334, LOC101493439, LOC101493475,
LOC101493496, LOC101493532, LOC101493568, LOC101493597, LOC101493633, LOC101493635, LOC101493642, LOC101493679, LOC101493707, LOC101493752, LOC101493800, LOC101493862, LOC101493941, LOC101493946, LOC101493971, LOC101493984, LOC101494167, LOC101494179, LOC101494182, LOC101494199, LOC101494268, LOC101494434, LOC101494483, LOC101494506, LOC101494574,
LOC101494709, LOC101494791, LOC101494795, LOC101494886, LOC101494974, LOC101495019, LOC101495040, LOC101495049, LOC101495056, LOC101495121, LOC101495134, LOC101495222, LOC101495351, LOC101495393, LOC101495396, LOC101495488, LOC101495503, LOC101495701, LOC101495749, LOC101495882, LOC101496013, LOC101496094, LOC101496149, LOC101496235, LOC101496296,
LOC101496311, LOC101496327, LOC101496385, LOC101496466, LOC101496540, LOC101496560, LOC101496645, LOC101496775, LOC101496819, LOC101496831, LOC101496837, LOC101496840, LOC101496853, LOC101496974, LOC101496999, LOC101497069, LOC101497134, LOC101497175, LOC101497200, LOC101497329, LOC101497359, LOC101497399, LOC101497426, LOC101497463, LOC101497506,
LOC101497624, LOC101497664, LOC101497684, LOC101497711, LOC101497818, LOC101497834, LOC101497973, LOC101497976, LOC101498159, LOC101498217, LOC101498268, LOC101498324, LOC101498359, LOC101498387, LOC101498397, LOC101498403, LOC101498430, LOC101498482, LOC101498529, LOC101498639, LOC101498646, LOC101498668, LOC101498675, LOC101498761, LOC101498780,
LOC101498793, LOC101498830, LOC101498985, LOC101498987, LOC101498989, LOC101499163, LOC101499359, LOC101499458, LOC101499485, LOC101499508, LOC101499624, LOC101499627, LOC101499679, LOC101499698, LOC101499733, LOC101499809, LOC101499866, LOC101499907, LOC101499997, LOC101500073, LOC101500232, LOC101500288, LOC101500305, LOC101500366, LOC101500479,
LOC101500684, LOC101500686, LOC101500721, LOC101500873, LOC101500890, LOC101500937, LOC101500955, LOC101501105, LOC101501282, LOC101501349, LOC101501688, LOC101501726, LOC101501727, LOC101501731, LOC101501797, LOC101501851, LOC101501859, LOC101501918, LOC101501929, LOC101502054, LOC101502106, LOC101502147, LOC101502178, LOC101502214, LOC101502277,
LOC101502279, LOC101502290, LOC101502318, LOC101502321, LOC101502322, LOC101502334, LOC101502339, LOC101502457, LOC101502627, LOC101502816, LOC101503014, LOC101503112, LOC101503140, LOC101503143, LOC101503282, LOC101503368, LOC101503434, LOC101503518, LOC101503537, LOC101503597, LOC101503709, LOC101503839, LOC101503862, LOC101503997, LOC101504036,
LOC101504080, LOC101504094, LOC101504388, LOC101504401, LOC101504538, LOC101504589, LOC101504629, LOC101504661, LOC101504679, LOC101504748, LOC101504769, LOC101504820, LOC101504943, LOC101504981, LOC101505092, LOC101505095, LOC101505117, LOC101505186, LOC101505211, LOC101505491, LOC101505503, LOC101505629, LOC101505632, LOC101505670, LOC101505687,
LOC101505696, LOC101505702, LOC101505893, LOC101505912, LOC101506002, LOC101506042, LOC101506063, LOC101506068, LOC101506071, LOC101506153, LOC101506203, LOC101506255, LOC101506271, LOC101506393, LOC101506417, LOC101506428, LOC101506432, LOC101506434, LOC101506467, LOC101506547, LOC101506579, LOC101506604, LOC101506752, LOC101506925, LOC101506937,
LOC101506970, LOC101507227, LOC101507366, LOC101507391, LOC101507481, LOC101507496, LOC101507589, LOC101507711, LOC101507718, LOC101507720, LOC101507729, LOC101507745, LOC101507984, LOC101508000, LOC101508004, LOC101508035, LOC101508206, LOC101508225, LOC101508301, LOC101508308, LOC101508543, LOC101508614, LOC101508719, LOC101508725, LOC101508772,
LOC101508777, LOC101509018, LOC101509042, LOC101509089, LOC101509095, LOC101509159, LOC101509185, LOC101509281, LOC101509331, LOC101509406, LOC101509425, LOC101509441, LOC101509476, LOC101509490, LOC101509506, LOC101509514, LOC101509530, LOC101509573, LOC101509614, LOC101509629, LOC101509643, LOC101509745, LOC101509820, LOC101510069, LOC101510103,
LOC101510170, LOC101510252, LOC101510256, LOC101510382, LOC101510431, LOC101510478, LOC101510483, LOC101510510, LOC101510671, LOC101510802, LOC101511066, LOC101511080, LOC101511142, LOC101511161, LOC101511174, LOC101511232, LOC101511284, LOC101511364, LOC101511367, LOC101511474, LOC101511643, LOC101511677, LOC101511699, LOC101511780, LOC101511794,
LOC101511893, LOC101512042, LOC101512064, LOC101512146, LOC101512181, LOC101512372, LOC101512430, LOC101512543, LOC101512547, LOC101512552, LOC101512564, LOC101512625, LOC101512659, LOC101512941, LOC101512978, LOC101513010, LOC101513145, LOC101513261, LOC101513334, LOC101513358, LOC101513383, LOC101513480, LOC101513487, LOC101513571, LOC101513679,
LOC101513693, LOC101513710, LOC101513726, LOC101513915, LOC101513951, LOC101514038, LOC101514154, LOC101514158, LOC101514214, LOC101514299, LOC101514335, LOC101514391, LOC101514394, LOC101514410, LOC101514478, LOC101514634, LOC101514655, LOC101514753, LOC101514835, LOC101514864, LOC101514869, LOC101514919, LOC101514929, LOC101515103, LOC101515276,
LOC101515280, LOC101515317, LOC101515376, LOC101515378, LOC101515416, LOC101515417, LOC101515463, LOC101515508, LOC101515571, LOC101515613, LOC101515627, LOC101515681, LOC105851104, LOC105851124, LOC105851225, LOC105851233, LOC105851235, LOC105851286, LOC105851343, LOC105851473, LOC105851502, LOC105851643, LOC105851829, LOC105851960, LOC105851980,
LOC105852012, LOC105852017, LOC105852099, LOC105852126, LOC105852226, LOC105852250, LOC105852264, LOC105852336, LOC105852368, LOC105852392, LOC105852403, LOC105852518, LOC105852538, LOC105852607, LOC105852623, LOC105852630, LOC105852644, LOC105852666, LOC105852739, LOC105852781, LOC105852809, LOC105852831, LOC105852833, LOC105852849, LOC105852951,
LOC105853078, LOC105853096, TRNAL-CAG, TRNAR-CCU, TRNAV-UAC

Regulon: LOC101495548 targets
Product: transcription factor bHLH104-like
